Organism: Marinobacterium mangrovicola. Proteins placed by automatic annotation (unreviewed entries).

Sub-pathway: S-adenosyl-L-methionine from L-methionine
Step 1 of 1: methionine adenosyltransferase (EC 2.5.1.6). Genes: metK (CLV83_0081, A0A4R1H8N1)
  L-methionine + ATP + H2O = S-adenosyl-L-methionine + phosphate + diphosphate [RHEA:21080]

Pathway: S-adenosyl-L-methionine biosynthesis (amino-acid biosynthesis) in Marinobacterium mangrovicola.
